One subsystem of EMBL GEMs Nocardia arthritidis NBRC 100137, a genome-scale metabolic model of Nocardia arthritidis NBRC 100137: 3 reactions and 1 gene.
The model file names no subsystems; reactions are grouped by the subsystem or pathway that their identifiers have in BiGG, VMH, KEGG or MetaCyc, so a group may be only a fragment of its pathway.

1. DCTP deaminase, EC 3.5.4.13
   CTP + H+ + H2O → Ammonium + UTP  (cytosol)
   Genes: WP_063052788.1

2. ITP:cytidine 5'-phosphotransferase, EC 2.7.1.48
   Cytidine + ITP → CMP + H+ + IDP  (cytosol)

3. Uridine kinase (ITP:Uridine), EC 2.7.1.48
   ITP + Uridine → H+ + IDP + UMP  (cytosol)

Subsystem: Pyrimidine metabolism